One subsystem of EMBL GEMs Bacillus tuaregi Marseille P2489, a genome-scale metabolic model of Bacillus tuaregi Marseille P2489: 3 reactions and 8 genes.
The model file names no subsystems; reactions are grouped by the subsystem or pathway that their identifiers have in BiGG, VMH, KEGG or MetaCyc, so a group may be only a fragment of its pathway.

1. 2-oxoglutarate synthase (rev), EC 1.2.7.3
   2-Oxoglutarate + CoA + H+ + Oxidized ferredoxin => CO2 + Succinyl-CoA + Reduced ferredoxin  (cytosol)
   Genes: WP_071395265.1 and WP_071395266.1

2. Pyruvate carboxylase, EC 6.4.1.1
   ATP + Bicarbonate + Pyruvate => ADP + H+ + Oxaloacetate + Phosphate  (cytosol)
   Genes: WP_071395468.1 or WP_084786804.1 or (WP_071395013.1 and WP_084786804.1)

3. Pyruvate dehydrogenase (dihydrolipoamide dehydrogenase) reversible, EC 1.8.1.4
   NAD+ + Dihydrolipoamide => H+ + NADH + Lipoamide  (cytosol)
   Genes: WP_071394062.1 or WP_071395487.1 or WP_071396540.1

Genes: WP_071395265.1, WP_071395266.1, WP_071395468.1, WP_084786804.1, WP_071395013.1, WP_071394062.1, WP_071395487.1, WP_071396540.1

Subsystem: TCA cycle